A KEGG organism pathway
Organism: Methanomicrobium antiquum (Prokaryotes > Archaea > Methanobacteriota > Methanomicrobium)
Derived from the reference map by orthology, which does not show that the pathway is active here.

Reaction sequence 1 (genes listed for only part of it)
Step 1: 3-Methyl-2-oxobutanoic acid => 2-Dehydropantoate. Reaction R01226. No gene is listed for this step.
Step 2: 2-Dehydropantoate <=> (R)-Pantoate. (R)-Pantoate + NADP+ <=> 2-Dehydropantoate + NADPH + H+ (R02472, EC 1.1.1.169). Catalysed by 2-dehydropantoate 2-reductase: L1994_04895, L1994_06690.
Step 3: (R)-Pantoate => (R)-4-Phosphopantoate. ATP + (R)-Pantoate <=> ADP + (R)-4-Phosphopantoate (R09378, EC 2.7.1.169). Catalysed by pantoate kinase: L1994_05995.
Step 4: (R)-4-Phosphopantoate => D-4'-Phosphopantothenate. ATP + (R)-4-Phosphopantoate + beta-Alanine <=> AMP + Diphosphate + D-4'-Phosphopantothenate (R09379, EC 6.3.2.36). Catalysed by 4-phosphopantoate---beta-alanine ligase: L1994_05990.
Step 5: D-4'-Phosphopantothenate => (R)-4'-Phosphopantothenoyl-L-cysteine. CTP + D-4'-Phosphopantothenate + L-Cysteine <=> CMP + Diphosphate + (R)-4'-Phosphopantothenoyl-L-cysteine (R04231, EC 6.3.2.5). Catalysed by phosphopantothenoylcysteine decarboxylase / phosphopantothenate---cysteine ligase: coaBC (L1994_06000).
Step 6: (R)-4'-Phosphopantothenoyl-L-cysteine => Pantetheine 4'-phosphate. (R)-4'-Phosphopantothenoyl-L-cysteine <=> Pantetheine 4'-phosphate + CO2 (R03269, EC 4.1.1.36). Catalysed by phosphopantothenoylcysteine decarboxylase / phosphopantothenate---cysteine ligase: coaBC.
Step 7: Pantetheine 4'-phosphate <=> Dephospho-CoA. ATP + Pantetheine 4'-phosphate <=> Diphosphate + Dephospho-CoA (R03035, EC 2.7.7.3). Catalysed by pantetheine-phosphate adenylyltransferase: L1994_03545.
Step 8: Dephospho-CoA => CoA. GTP + Dephospho-CoA <=> GDP + CoA (R12608, EC 2.7.1.237). Catalysed by GTP-dependent dephospho-CoA kinase: L1994_10525.

Further reactions
  L-Valine <=> 3-Methyl-2-oxobutanoic acid. L-Valine + 2-Oxoglutarate <=> 3-Methyl-2-oxobutanoic acid + L-Glutamate (R01214, EC 2.6.1.42). Catalysed by branched-chain amino acid aminotransferase: ilvE (L1994_05900).
  L-Aspartate => beta-Alanine. L-Aspartate <=> beta-Alanine + CO2 (R00489, EC 4.1.1.11). Catalysed by tyrosine decarboxylase / aspartate 1-decarboxylase: mfnA (L1994_09190).
  Pyruvate => (S)-2-Acetolactate. (S)-2-Acetolactate + CO2 <=> 2 Pyruvate (R00226, EC 2.2.1.6). Catalysed by acetolactate synthase I/II/III large subunit: ilvB (L1994_09930); acetolactate synthase I/III small subunit: ilvN (L1994_09935).
  (S)-2-Acetolactate => (R)-2,3-Dihydroxy-3-methylbutanoate. (R)-2,3-Dihydroxy-3-methylbutanoate + NADP+ <=> (S)-2-Acetolactate + NADPH + H+ (R04439, EC 1.1.1.86). Catalysed by ketol-acid reductoisomerase: ilvC (L1994_09915).
  (R)-2,3-Dihydroxy-3-methylbutanoate => 3-Methyl-2-oxobutanoic acid. (R)-2,3-Dihydroxy-3-methylbutanoate <=> 3-Methyl-2-oxobutanoic acid + H2O (R04441, EC 4.2.1.9). Catalysed by dihydroxy-acid dehydratase: ilvD (L1994_10055).

The pathway described above: Pantothenate and CoA biosynthesis - Methanomicrobium antiquum
KEGG pathway manq00770
Class: Metabolism > Metabolism of cofactors and vitamins

Modules complete in this genome
  Valine/isoleucine biosynthesis, pyruvate => valine / 2-oxobutanoate => isoleucine (M00019)
